S-adenosyl-L-methionine biosynthesis in Anopheles coluzzii

Class: Amino-acid biosynthesis. Proteins placed by automatic annotation (unreviewed entries).

Sub-pathway: S-adenosyl-L-methionine from L-methionine
Step 1 of 1: methionine adenosyltransferase (EC 2.5.1.6). Genes: ACON009447 (A0A6E8VXV4)
  L-methionine + ATP + H2O = S-adenosyl-L-methionine + phosphate + diphosphate [RHEA:21080]

Not placed at a step:
Other members. Genes: ACON012874 (A0A6E8W6A0)
